Carbapenem biosynthesis - Pseudonocardia broussonetiae
KEGG pathway pbro00332
Organism: Pseudonocardia broussonetiae (Prokaryotes > Bacteria > Actinomycetota > Pseudonocardia)
Derived from the reference map by orthology, which does not show that the pathway is active here.
Class: Metabolism > Biosynthesis of other secondary metabolites

[Reactions]
  L-Glutamate => L-Glutamyl 5-phosphate. ATP + L-Glutamate <=> ADP + L-Glutamyl 5-phosphate (R00239, EC 2.7.2.11). Catalysed by glutamate 5-kinase: HOP40_16240.
  L-Glutamyl 5-phosphate => L-Glutamate 5-semialdehyde. L-Glutamate 5-semialdehyde + Orthophosphate + NADP+ <=> L-Glutamyl 5-phosphate + NADPH + H+ (R03313, EC 1.2.1.41). Catalysed by glutamate-5-semialdehyde dehydrogenase: HOP40_02690.
